Organism: Streptomyces coelicolor A3(2). Proteins placed by automatic annotation (unreviewed entries).

Other members. Genes: SCO5857 (O50531)

Pathway: L-ascorbate biosynthesis (cofactor biosynthesis) in Streptomyces coelicolor A3(2).
